Organism: Phenylobacterium parvum. Proteins placed by automatic annotation (unreviewed entries).

Sub-pathway: 7,8-dihydroneopterin triphosphate from GTP
Step 1 of 1: GTP cyclohydrolase I (EC 3.5.4.16). Genes: HYN04_00375 (A0A2Z3HXV9), folE (HYN04_11675, A0A2Z3I3T6)
  GTP + H2O = 7,8-dihydroneopterin 3'-triphosphate + formate + H(+) [RHEA:17473]

Pathway: 7,8-dihydroneopterin triphosphate biosynthesis (cofactor biosynthesis) in Phenylobacterium parvum.
